Terpenoid backbone biosynthesis in Neisseria lactamica ATCC 23970
Subsystem of AGORA2 Neisseria lactamica ATCC 23970, a genome-scale metabolic model of Neisseria lactamica ATCC 23970, version 2.01. It holds 18 reactions and 10 genes.
Reactions are grouped by the subsystem they have in other AGORA2 strains.

1. 1-deoxy-D-xylulose 5-phosphate synthase (DXPS), EC 4.1.3.37
   Glyceraldehyde 3-phosphate + H+ + Pyruvate -> CO2 + 1-deoxy-D-xylulose 5-phosphate  (cytoplasm)
   Genes: NEILACOT_RS03175

2. 1-deoxy-D-xylulose reductoisomerase, reversible (DXPRIr), EC 1.1.1.267
   1-deoxy-D-xylulose 5-phosphate + H+ + NADPH <-> 2-C-methyl-D-erythritol 4-phosphate + NADP+  (cytoplasm)
   Genes: NEILACOT_RS00920

3. 2-C-methyl-D-erythritol 4-phosphate cytidylyltransferase (MEPCT), EC 2.7.7.60
   2-C-methyl-D-erythritol 4-phosphate + CTP + H+ -> 4-(cytidine 5-diphospho)-2-C-methyl-D-erythritol + Diphosphate  (cytoplasm)
   Genes: NEILACOT_RS04115

4. 4-(cytidine 5-diphospho)-2-C-methyl-D-erythritol kinase (CDPMEK), EC 2.7.1.148
   4-(cytidine 5-diphospho)-2-C-methyl-D-erythritol + ATP -> 2-phospho-4-(cytidine 5-diphospho)-2-C-methyl-D-erythritol + ADP + H+  (cytoplasm)
   Genes: NEILACOT_RS01375

5. 2-C-methyl-D-erythritol 2,4-cyclodiphosphate synthase (MECDPS), EC 4.6.1.12
   2-phospho-4-(cytidine 5-diphospho)-2-C-methyl-D-erythritol -> 2-C-methyl-D-erythritol 2,4-cyclodiphosphate + CMP  (cytoplasm)
   Genes: NEILACOT_RS04120

6. 2C-methyl-D-erythritol 2,4 cyclodiphosphate dehydratase (MECDPDH2), EC 1.17.7.1
   2-C-methyl-D-erythritol 2,4-cyclodiphosphate + NADH -> 1-hydroxy-2-methyl-2-(E)-butenyl 4-diphosphate + H2O + NAD+  (cytoplasm)
   Genes: NEILACOT_RS06780

7. 1-hydroxy-2-methyl-2-(E)-butenyl 4-diphosphate reductase (dmpp) (DMPPS), EC 1.17.1.2
   1-hydroxy-2-methyl-2-(E)-butenyl 4-diphosphate + H+ + NADH -> Dimethylallyl diphosphate + H2O + NAD+  (cytoplasm)
   Genes: NEILACOT_RS09910

8. 4-hydroxy-3-methylbut-2-enyl diphosphate reductase (NADP), reversible (DMPPS2r), EC 1.17.1.2
   1-hydroxy-2-methyl-2-(E)-butenyl 4-diphosphate + H+ + NADPH <-> Dimethylallyl diphosphate + H2O + NADP+  (cytoplasm)
   Genes: NEILACOT_RS09910

9. 1-hydroxy-2-methyl-2-(E)-butenyl 4-diphosphate reductase (ipdp) (IPDPS), EC 1.17.1.2
   1-hydroxy-2-methyl-2-(E)-butenyl 4-diphosphate + H+ + NADH -> H2O + Isopentenyl diphosphate + NAD+  (cytoplasm)
   Genes: NEILACOT_RS09910

10. geranylgeranyltranstransferase (GGTT), EC 2.5.1.81
   2-trans,6-trans,10-trans-geranylgeranyl diphosphate(3-) + Isopentenyl diphosphate -> all-trans-Pentaprenyl diphosphate + Diphosphate  (cytoplasm)
   Genes: NEILACOT_RS08740

11. trans-pentaprenyltranstransferase (PPTT), EC 2.5.1.90
   Isopentenyl diphosphate + all-trans-Pentaprenyl diphosphate -> all-trans-Hexaprenyl diphosphate + Diphosphate  (cytoplasm)
   Genes: NEILACOT_RS08740

12. trans-hexaprenyltranstransferase (HEXTT), EC 2.5.1.30
   all-trans-Hexaprenyl diphosphate + Isopentenyl diphosphate -> all-trans-Heptaprenyl diphosphate + Diphosphate  (cytoplasm)
   Genes: NEILACOT_RS08740

13. all-trans-Heptaprenyltransferase (HETT), EC 2.5.1.90
   all-trans-Heptaprenyl diphosphate + Isopentenyl diphosphate -> all-trans-Octaprenyl diphosphate + Diphosphate  (cytoplasm)
   Genes: NEILACOT_RS08740

14. isopentenyl-diphosphateNAD(P)+ oxidoreductase (IPDPS2), EC 1.17.1.2
   1-hydroxy-2-methyl-2-(E)-butenyl 4-diphosphate + H+ + NADPH -> H2O + Isopentenyl diphosphate + NADP+  (cytoplasm)
   Genes: NEILACOT_RS09910

15. geranylgeranyltransferase (GGT), EC 2.5.1.32
   2 2-trans,6-trans,10-trans-geranylgeranyl diphosphate(3-) <-> Prephytoene diphosphate + Diphosphate  (cytoplasm)
   Genes: NEILACOT_RS01690

16. geranylgeranyltransferase (PPHTDK), EC 2.5.1.32
   Prephytoene diphosphate <-> Phytoene + Diphosphate  (cytoplasm)
   Genes: NEILACOT_RS01690

17. geranylgeranyltransferase (PPHTDT), EC 2.5.1.32
   Prephytoene diphosphate <-> 15-cis-Phytoene + Diphosphate  (cytoplasm)
   Genes: NEILACOT_RS01690

18. solanesyl-diphosphate:4-hydroxybenzoate nonaprenyltransferase (SDPNPT)
   4-hydroxybenzoate + all-trans-Nonaprenyl diphosphate; solanesyl diphosphate <-> Nonaprenyl-4-hydroxybenzoate + Diphosphate  (cytoplasm)
   Genes: NEILACOT_RS02530